Pathway: Carbon fixation pathways in prokaryotes - Vibrio sabulosilitoris MAO6
KEGG pathway vsb00720
Organism: Vibrio sabulosilitoris MAO6
Genes are placed on KEGG's reference pathway by orthology. The organism may not use every step.
Only part of this genome's gene assignments is listed here.
Class: Metabolism > Energy metabolism

Reactions:
* Acetyl-CoA => Malonyl-CoA. ATP + Acetyl-CoA + HCO3- <=> ADP + Orthophosphate + Malonyl-CoA (R00742, EC 6.4.1.2). Catalysed by acetyl-CoA carboxylase, biotin carboxylase subunit: accC (MAO6_01710); acetyl-CoA carboxylase carboxyl transferase subunit beta: accD (MAO6_12680).
* Succinate <=> Fumarate. Quinone + Succinate <=> Hydroquinone + Fumarate (R02164, EC 1.3.5.1). Catalysed by succinate dehydrogenase flavoprotein subunit: frdA (MAO6_04610); succinate dehydrogenase subunit C: frdC (MAO6_04590).
* Phosphoenolpyruvate => Oxaloacetate. Orthophosphate + Oxaloacetate <=> H2O + Phosphoenolpyruvate + CO2 (R00345, EC 4.1.1.31). Catalysed by phosphoenolpyruvate carboxylase: ppc (MAO6_01770).
* Succinate => Succinyl-CoA. ATP + Succinate + CoA <=> ADP + Orthophosphate + Succinyl-CoA (R00405, EC 6.2.1.5). Catalysed by succinyl-CoA synthetase alpha subunit: sucD (MAO6_26690); succinyl-CoA synthetase beta subunit: sucC (MAO6_26700).
* Isocitrate => cis-Aconitate. Isocitrate <=> cis-Aconitate + H2O (R01900, EC 4.2.1.3). Catalysed by aconitate hydratase 2 / 2-methylisocitrate dehydratase: acnB_1 (MAO6_08820).
* cis-Aconitate => Citrate. Citrate <=> cis-Aconitate + H2O (R01325, EC 4.2.1.3). Catalysed by aconitate hydratase 2 / 2-methylisocitrate dehydratase: acnB_1.
* Acetyl-CoA <=> Acetyl phosphate. Acetyl-CoA + Orthophosphate <=> CoA + Acetyl phosphate (R00230, EC 2.3.1.8). Catalysed by phosphate acetyltransferase: pta (MAO6_14230).
* Acetate => Acetyl-CoA. ATP + Acetate + CoA <=> AMP + Diphosphate + Acetyl-CoA (R00235, EC 6.2.1.1). Catalysed by acetyl-CoA synthetase: acs (MAO6_01680).
